Organelle biogenesis and maintenance

Organism: Saccharomyces cerevisiae
Source: Reactome R-SCE-1852241; GO: organelle organization (GO:0006996)

Inferred computationally, by protein orthology, from the curated human pathway; names of forms and residue numbers follow that pathway's proteins.

Contains the pathways:
- Cilium Assembly

Evidence (PubMed): 16103713, 8608592

Members (sub-pathways included) (5): ARF1, ARF2, GEA2, SEC2, YPT32